MapMan bin: Protein homeostasis > protein quality control > cytosolic  Hsp70 chaperone system
Species: Spirodela polyrhiza
Database: MapMan bin assignment (PLAZA 5.0)
Identifier: 19.1.5
Parent bin: Protein homeostasis > protein quality control
Child terms with annotated genes: Protein homeostasis > protein quality control > cytosolic  Hsp70 chaperone system > chaperone (Hsp70) (7); Protein homeostasis > protein quality control > cytosolic  Hsp70 chaperone system > co-chaperone (Hsp40) (10); Protein homeostasis > protein quality control > cytosolic  Hsp70 chaperone system > nucleotide exchange factor (FES1) (1); Protein homeostasis > protein quality control > cytosolic  Hsp70 chaperone system > nucleotide exchange factor (BAG) (3)

Protein homeostasis > protein quality control > cytosolic  Hsp70 chaperone system > chaperone (Hsp70) (7):
- Spipo10G0013800
- Spipo22G0037100
- Spipo23G0020600
- Spipo23G0021000
- Spipo29G0023400
- Spipo2G0067900
- Spipo6G0071100

Protein homeostasis > protein quality control > cytosolic  Hsp70 chaperone system > co-chaperone (Hsp40) (10):
Spipo18G0015100, Spipo9G0008100, Spipo24G0031700, Spipo29G0017900, Spipo19G0011100, Spipo10G0054700, Spipo11G0036400, Spipo8G0048900, Spipo4G0095800, Spipo14G0025100

Protein homeostasis > protein quality control > cytosolic  Hsp70 chaperone system > nucleotide exchange factor (FES1) (1):
- Spipo22G0038500

Protein homeostasis > protein quality control > cytosolic  Hsp70 chaperone system > nucleotide exchange factor (BAG) (3):
Spipo11G0028100 Spipo1G0097400 Spipo23G0038700
